Organism: Thellungiella parvula
Source: PlantRegMap
Method: promoter scan with the factor's binding motif, no further support

Genes with the motif in their promoter (232):
Tp5g34140 Tp2g21890 Tp4g00270 Tp4g27980 Tp5g04810 Tp3g17820 Tp7g35190 Tp1g34850 Tp7g34100 Tp3g00280 Tp2g23410 Tp6g39520 Tp7g12480 Tp2g28540 Tp6g41010 Tp7g30180 Tp3g31400 Tp3g00290 Tp1g09750 Tp5g23750 Tp4g25090 Tp5g06120 Tp6g01880 Tp7g15210 Tp1g09280
Tp2g00200 Tp7g23530 Tp5g15810 Tp7g02120 Tp3g31410 Tp5g28640 Tp5g07240 Tp7g24640 Tp2g14330 Tp7g37220 Tp3g20200 Tp2g30420 Tp5g26010 Tp6g21380 Tp6g40490 Tp3g04370 Tp4g25750 Tp1g30570 Tp7g02130 Tp5g10420 Tp2g14080 Tp1g21790 Tp6g35060 Tp6g18000 Tp6g23450
Tp3g00270 Tp4g29840 Tp6g26820 Tp2g17410 Tp1g22950 Tp1g15450 Tp2g21750 Tp3g31670 Tp4g17660 Tp7g16800 Tp7g21910 Tp4g29820 Tp1g05610 Tp1g08640 Tp6g37360 Tp5g34210 Tp5g09290 Tp1g06760 Tp5g07830 Tp5g15120 Tp5g29470 Tp7g24490 Tp6g41170 Tp5g22530 Tp1g05950
Tp1g04290 Tp5g28140 Tp7g26720 Tp5g16000 Tp3g15160 Tp6g29260 Tp7g19760 Tp3g10420 Tp1g18550 Tp5g30260 Tp5g06380 Tp5g01180 Tp2g13030 Tp2g14060 Tp7g37200 Tp2g00470 Tp7g12410 Tp7g01020 Tp4g22910 Tp7g21360 Tp3g05290 Tp7g16790 Tp6g25990 Tp1g09620 Tp5g09720
Tp7g24290 Tp2g15550 Tp2g26300 Tp4g01570 Tp6g17070 Tp6g24890 Tp7g22410 Tp1g22510 Tp4g03800 Tp4g09780 Tp5g33630 Tp5g12420 Tp6g32750 Tp1g05620 Tp2g27230 Tp3g06710 Tp1g20430 Tp7g22960 Tp7g13140 Tp6g03100 Tp3g15510 Tp3g07480 Tp3g15520 Tp6g34690 Tp3g14560
Tp1g14220 Tp2g11930 Tp2g18730 Tp1g10370 Tp2g18180 Tp1g13050 Tp3g09770 Tp5g00070 Tp6g37340 Tp6g25120 Tp3g04790 Tp2g21880 Tp1g37110 Tp5g28370 Tp6g28710 Tp6g39090 Tp2g23480 Tp4g10110 Tp3g03890 Tp7g17040 Tp1g40840 Tp2g30540 Tp4g28740 Tp4g27920 Tp7g17740
Tp6g25590 Tp1g15220 Tp7g26590 Tp7g19030 Tp6g19200 Tp3g33760 Tp5g26070 Tp5g06030 Tp3g12970 Tp4g01920 Tp5g31270 Tp5g07410 Tp3g14260 Tp6g25570 Tp2g17230 Tp6g21680 Tp2g16620 Tp5g35830 Tp7g22580 Tp2g00230 Tp5g05020 Tp5g10890 Tp4g02540 Tp4g23460 Tp1g38840
Tp7g32020 Tp5g16720 Tp6g36860 Tp4g26370 Tp2g26860 Tp4g16180 Tp3g30470 Tp1g24260 Tp3g11410 Tp4g16330 Tp5g16660 Tp3g00260 Tp3g13020 Tp4g22360 Tp3g06930 Tp7g11440 Tp6g21960 Tp6g23150 Tp5g12190 Tp2g16820 Tp2g20860 Tp7g37110 Tp2g07880 Tp4g22170 Tp5g11430
Tp6g17800 Tp7g17730 Tp6g37950 Tp4g00660 Tp5g14490 Tp5g35230 Tp1g38290 Tp2g24880 Tp6g41160 Tp1g00220 Tp2g19400 Tp1g25880 Tp5g00460 Tp4g16620 Tp3g05260 Tp2g20820 Tp2g15320 Tp3g26880 Tp2g30640 Tp3g33200 Tp5g21040 Tp6g02300 Tp4g05710 Tp6g13430 Tp3g10680
Tp3g33480 Tp2g20150 Tp2g00610 Tp5g09300 Tp1g23240 Tp5g11210 Tp3g23080

Regulon: Tp1g18360 targets
